L-serine biosynthesis in Flavobacterium gillisiae

Class: Amino-acid biosynthesis. Proteins placed by automatic annotation (unreviewed entries).

Sub-pathway: L-serine from 3-phospho-D-glycerate
Step 2 of 3: phosphoserine transaminase (EC 2.6.1.52). Genes: serC (SAMN05443667_10832, A0A1H4DPU7)
  O-phospho-L-serine + 2-oxoglutarate = 3-phosphooxypyruvate + L-glutamate [RHEA:14329]
  4-(phosphooxy)-L-threonine + 2-oxoglutarate = (R)-3-hydroxy-2-oxo-4-phosphooxybutanoate + L-glutamate [RHEA:16573]
Step 3 of 3: phosphoserine phosphatase (EC 3.1.3.3). Genes: SAMN05443667_101219 (A0A1H3WV06)
  O-phospho-D-serine + H2O = D-serine + phosphate [RHEA:24873]
  O-phospho-L-serine + H2O = L-serine + phosphate [RHEA:21208]
